Tyrosine, Tryptophan, and Phenylalanine Metabolism in Bartonella birtlesii IBS 325
Subsystem of EMBL GEMs Bartonella birtlesii IBS 325, a genome-scale metabolic model of Bartonella birtlesii IBS 325. It holds 12 reactions and 12 genes.
The model file names no subsystems; reactions are grouped by the subsystem or pathway that their identifiers have in BiGG, VMH, KEGG or MetaCyc, so a group may be only a fragment of its pathway.

1. 3-deoxy-D-arabino-heptulosonate 7-phosphate synthetase, EC 2.5.1.54
   D-Erythrose 4-phosphate + H2O + Phosphoenolpyruvate → 2-Dehydro-3-deoxy-D-arabino-heptonate 7-phosphate + Phosphate  (cytosol)
   Genes: WP_006589414.1

2. 3-dehydroquinate synthase, EC 4.2.3.4
   2-Dehydro-3-deoxy-D-arabino-heptonate 7-phosphate → 3-Dehydroquinate + Phosphate  (cytosol)
   Genes: WP_006589931.1

3. 3-dehydroquinate dehydratase, irreversible, EC 4.2.1.10
   3-Dehydroquinate → 3-Dehydroshikimate + H2O  (cytosol)
   Genes: WP_006589324.1 or WP_006590073.1

4. Shikimate dehydrogenase, EC 1.1.1.282
   3-Dehydroshikimate + H+ + NADPH ⇌ NADP+ + Shikimate  (cytosol)
   Genes: WP_017196128.1

5. Shikimate kinase, EC 2.7.1.71
   ATP + Shikimate → ADP + H+ + Shikimate 5-phosphate  (cytosol)
   Genes: WP_026017271.1

6. 3-phosphoshikimate 1-carboxyvinyltransferase, EC 2.5.1.19
   Phosphoenolpyruvate + Shikimate 5-phosphate ⇌ 5-O-(1-Carboxyvinyl)-3-phosphoshikimate + Phosphate  (cytosol)
   Genes: WP_006590051.1

7. Chorismate synthase, EC 4.2.3.5
   5-O-(1-Carboxyvinyl)-3-phosphoshikimate → Chorismate + Phosphate  (cytosol)
   Genes: WP_006589189.1

8. Chorismate mutase, EC 5.4.99.5
   Chorismate → Prephenate  (cytosol)
   Genes: WP_006589915.1 or WP_017196229.1

9. Prephenate dehydrogenase, EC 1.3.1.12
   NAD+ + Prephenate → 3-(4-Hydroxyphenyl)pyruvate + CO2 + NADH  (cytosol)
   Genes: WP_006589915.1 or WP_006590051.1 or WP_017196548.1

10. Tyrosine transaminase, EC 2.6.1.1, 2.6.1.5, 2.6.1.57
   2-Oxoglutarate + L-Tyrosine ⇌ 3-(4-Hydroxyphenyl)pyruvate + L-Glutamate  (cytosol)
   Genes: WP_017196581.1

11. Phenylalanine transaminase, EC 2.6.1.9
   2-Oxoglutarate + L-Phenylalanine ⇌ L-Glutamate + Phenylpyruvate  (cytosol)
   Genes: WP_017196581.1

12. Prephenate dehydratase, EC 4.2.1.91
   H+ + Prephenate → CO2 + H2O + Phenylpyruvate  (cytosol)
   Genes: WP_017196229.1

Genes: WP_006589915.1, WP_017196229.1, WP_006589189.1, WP_006589414.1, WP_006589931.1, WP_006589324.1, WP_006590073.1, WP_017196581.1, WP_006590051.1, WP_017196548.1, WP_017196128.1, WP_026017271.1